# Propanoate metabolism - Nocardioides anomalus
KEGG pathway nano00640
Organism: Nocardioides anomalus (Prokaryotes > Bacteria > Actinomycetota > Nocardioides)
Projected from a reference pathway through KEGG orthologs, so not all of it need apply to this organism.
Only part of this genome's gene assignments is listed here.
Class: Metabolism > Carbohydrate metabolism

[Propanoyl-CoA metabolism, propanoyl-CoA => succinyl-CoA (module M00741, complete in this genome)]
1) Propanoyl-CoA => (S)-Methylmalonyl-CoA. ATP + Propanoyl-CoA + HCO3- <=> ADP + Orthophosphate + (S)-Methylmalonyl-CoA (R01859, EC 6.4.1.3). Catalysed by acetyl-CoA/propionyl-CoA/long-chain acyl-CoA carboxylase, biotin carboxylase, biotin carboxyl carrier protein: G5V58_16035, G5V58_23430; acetyl-CoA/propionyl-CoA carboxylase carboxyl transferase subunit: G5V58_08295; propionyl-CoA/long-chain acyl-CoA carboxylase carboxyl transferase subunit: G5V58_15990; acyl-CoA carboxylase epsilon subunit: G5V58_15995.
2) (S)-Methylmalonyl-CoA <=> (R)-Methylmalonyl-CoA. (R)-Methylmalonyl-CoA <=> (S)-Methylmalonyl-CoA (R02765, EC 5.1.99.1). Catalysed by methylmalonyl-CoA/ethylmalonyl-CoA epimerase: mce (G5V58_14340).
3) (R)-Methylmalonyl-CoA <=> Succinyl-CoA (R00833, EC 5.4.99.2). Catalysed by methylmalonyl-CoA mutase: scpA (G5V58_16305), G5V58_16310.

[Further reactions]
* Propanoyl-CoA <=> Propenoyl-CoA. Propanoyl-CoA + Oxygen <=> Propenoyl-CoA + Hydrogen peroxide (R12356, EC 1.3.3.6). Catalysed by acyl-CoA oxidase: G5V58_24700.
* Propenoyl-CoA <=> 3-Hydroxypropionyl-CoA. 3-Hydroxypropionyl-CoA <=> Propenoyl-CoA + H2O (R03045, EC 4.2.1.17). Catalysed by enoyl-CoA hydratase: G5V58_14230, G5V58_15160.
* 3-Oxopropanoate => Acetyl-CoA. 3-Oxopropanoate + CoA + NAD+ <=> Acetyl-CoA + CO2 + NADH + H+ (R00705, EC 1.2.1.18, 1.2.1.27). Catalysed by malonate-semialdehyde dehydrogenase (acetylating) / methylmalonate-semialdehyde dehydrogenase: G5V58_05130.
* 3-Oxopropanoate => Acetyl-CoA. 3-Oxopropanoate + CoA + NADP+ <=> Acetyl-CoA + CO2 + NADPH + H+ (R00706, EC 1.2.1.18). Catalysed by malonate-semialdehyde dehydrogenase (acetylating) / methylmalonate-semialdehyde dehydrogenase: G5V58_05130.
* Propanoyl-CoA <=> Propionyladenylate. Propionyladenylate + CoA <=> AMP + Propanoyl-CoA (R00926, EC 6.2.1.1). Catalysed by acetyl-CoA synthetase: acs (G5V58_20945).
* Propionyladenylate <=> Propanoate. ATP + Propanoate <=> Diphosphate + Propionyladenylate (R01354, EC 6.2.1.1). Catalysed by acetyl-CoA synthetase: acs.
* Propanoate <=> Propanoyl-CoA. ATP + Propanoate + CoA <=> ADP + Orthophosphate + Propanoyl-CoA (R00920, EC 6.2.1.13). Catalysed by acetate---CoA ligase (ADP-forming): G5V58_03220.
* Thiamin diphosphate + 2-Oxobutanoate => 2-(alpha-Hydroxypropyl)thiamine diphosphate. 2-Oxobutanoate + Thiamin diphosphate <=> 2-(alpha-Hydroxypropyl)thiamine diphosphate + CO2 (R10996, EC 1.2.4.4). Catalysed by 2-oxoisovalerate dehydrogenase E1 component subunit alpha: pdhA (G5V58_23805); 2-oxoisovalerate dehydrogenase E1 component subunit beta: G5V58_23810.
* 2-(alpha-Hydroxypropyl)thiamine diphosphate + Enzyme N6-(lipoyl)lysine <=> Enzyme N6-(S-propyldihydrolipoyl)lysine + Thiamin diphosphate (R10997, EC 1.2.4.4). Catalysed by 2-oxoisovalerate dehydrogenase E1 component subunit alpha: pdhA; 2-oxoisovalerate dehydrogenase E1 component subunit beta: G5V58_23810.
* Enzyme N6-(S-propyldihydrolipoyl)lysine => Enzyme N6-(dihydrolipoyl)lysine + Propanoyl-CoA. Propanoyl-CoA + Enzyme N6-(dihydrolipoyl)lysine <=> CoA + Enzyme N6-(S-propyldihydrolipoyl)lysine (R10998, EC 2.3.1.168). Catalysed by 2-oxoisovalerate dehydrogenase E2 component (dihydrolipoyl transacylase): G5V58_23815.
* Enzyme N6-(dihydrolipoyl)lysine => Enzyme N6-(lipoyl)lysine. Enzyme N6-(dihydrolipoyl)lysine + NAD+ <=> Enzyme N6-(lipoyl)lysine + NADH + H+ (R07618, EC 1.8.1.4). Catalysed by dihydrolipoyl dehydrogenase: lpdA (G5V58_13290), lpdA (G5V58_16115).
* beta-Alanine <=> 3-Oxopropanoate. beta-Alanine + 2-Oxoglutarate <=> 3-Oxopropanoate + L-Glutamate (R00908, EC 2.6.1.19). Catalysed by 4-aminobutyrate aminotransferase / (S)-3-amino-2-methylpropionate transaminase / 5-aminovalerate transaminase: gabT (G5V58_06065).
* Acetyl-CoA => Malonyl-CoA. ATP + Acetyl-CoA + HCO3- <=> ADP + Orthophosphate + Malonyl-CoA (R00742, EC 6.4.1.2). Catalysed by acetyl-CoA/propionyl-CoA/long-chain acyl-CoA carboxylase, biotin carboxylase, biotin carboxyl carrier protein: G5V58_16035, G5V58_23430; acetyl-CoA/propionyl-CoA carboxylase carboxyl transferase subunit: G5V58_08295.
* (S)-Methylmalonate semialdehyde => Propanoyl-CoA. (S)-Methylmalonate semialdehyde + CoA + NAD+ <=> Propanoyl-CoA + CO2 + NADH + H+ (R00935, EC 1.2.1.27). Catalysed by malonate-semialdehyde dehydrogenase (acetylating) / methylmalonate-semialdehyde dehydrogenase: G5V58_05130.
* Succinate <=> Succinyl-CoA. ATP + Succinate + CoA <=> ADP + Orthophosphate + Succinyl-CoA (R00405, EC 6.2.1.5). Catalysed by succinyl-CoA synthetase alpha subunit: sucD (G5V58_16490); succinyl-CoA synthetase beta subunit: sucC (G5V58_16495).

[Modules complete in this genome]
* Propanoyl-CoA metabolism, propanoyl-CoA => succinyl-CoA (M00741)
